Pathway: Selenocompound metabolism - Paracoccus contaminans
KEGG pathway pcon00450
Organism: Paracoccus contaminans (Prokaryotes > Bacteria > Alphaproteobacteria > Paracoccus)
Projected from a reference pathway through KEGG orthologs, so not all of it need apply to this organism.
Class: Metabolism > Metabolism of other amino acids

Reactions:
  L-Selenocysteine => L-Alanine + Hydrogen selenide. L-Selenocysteine + Reduced acceptor <=> Hydrogen selenide + L-Alanine + Acceptor (R03599, EC 4.4.1.16). Catalysed by cysteine desulfurase / selenocysteine lyase: B0A89_09435.
  Hydrogen selenide => Selenophosphoric acid. ATP + Hydrogen selenide + H2O <=> AMP + Selenophosphoric acid + Orthophosphate (R03595, EC 2.7.9.3). Catalysed by selenide, water dikinase: B0A89_06120.
  L-Seryl-tRNA(Sec) + Selenophosphoric acid => L-Selenocysteinyl-tRNA(Sec). L-Seryl-tRNA(Sec) + Selenophosphoric acid <=> L-Selenocysteinyl-tRNA(Sec) + Orthophosphate (R08219, EC 2.9.1.1). Catalysed by L-seryl-tRNA(Ser) seleniumtransferase: B0A89_06150.
  Selenate => Adenylyl selenate. ATP + Selenate <=> Diphosphate + Adenylyl selenate (R04929, EC 2.7.7.4). Catalysed by sulfate adenylyltransferase: B0A89_09985.
  L-Selenocystathionine => Selenohomocysteine. L-Selenocystathionine + H2O <=> Selenohomocysteine + Ammonia + Pyruvate (R04941, EC 4.4.1.13). Catalysed by cysteine-S-conjugate beta-lyase: B0A89_02960.
  Selenohomocysteine => L-Selenomethionine. Selenohomocysteine + 5-Methyltetrahydropteroyltri-L-glutamate <=> L-Selenomethionine + Tetrahydropteroyltri-L-glutamate (R09365, EC 2.1.1.13). Catalysed by 5-methyltetrahydrofolate--homocysteine methyltransferase: B0A89_00465.
  L-Selenomethionine => Selenomethionyl-tRNA(Met). ATP + L-Selenomethionine + tRNA(Met) <=> AMP + Diphosphate + Selenomethionyl-tRNA(Met) (R04773, EC 6.1.1.10). Catalysed by methionyl-tRNA synthetase: B0A89_06890.
  Selenite => Hydrogen selenide. Hydrogen selenide + 3 NADP+ + 3 H2O <=> Selenite + 3 NADPH + 5 H+ (R03596, EC 1.8.1.9). Catalysed by thioredoxin reductase (NADPH): B0A89_09980, B0A89_11760.
  Methylselenic acid => Methaneselenol. 2 NADPH + 2 H+ + Methylselenic acid <=> 2 NADP+ + 2 H2O + Methaneselenol (R09372, EC 1.8.1.9). Catalysed by thioredoxin reductase (NADPH): B0A89_09980, B0A89_11760.
